EMBL GEMs Bacillus cecembensis DSM 21993: genome-scale metabolic model of Bacillus cecembensis DSM 21993
Built automatically with CarveMe from the RefSeq genome (Machado et al. 2018, PMID 30192979).

The model has 1481 reactions, 1055 metabolites and 813 genes. Metabolites by compartment: cytosol 734, extracellular space 166, periplasm 155.
The model file names no subsystems; reactions are grouped by the subsystem or pathway that their identifiers have in BiGG, VMH, KEGG or MetaCyc, so a group may be only a fragment of its pathway.

Subsystems (reactions, genes):
- Exchange and demand reactions: 165, 0
- Cell Envelope Biosynthesis: 107, 46
- Glycerophospholipid metabolism: 96, 11
- Cofactor and Prosthetic Group Biosynthesis: 93, 87
- Transport, Inner Membrane: 92, 50
- Nucleotide Salvage Pathway: 87, 54
- Transport: 86, 103
- Transport, Outer Membrane Porin: 66, 1
- Alternate Carbon Metabolism: 63, 64
- Membrane Lipid Metabolism: 49, 26
- Transport, extracellular: 40, 40
- Arginine and proline metabolism: 34, 34
- Inorganic Ion Transport and Metabolism: 24, 11
- Methionine Metabolism: 22, 17
- Reactions with no subsystem: 22, 18
- Valine, leucine, and isoleucine metabolism: 20, 16
- Amino acids and related molecules: 20, 18
- Tyrosine, Tryptophan, and Phenylalanine Metabolism: 19, 27
- Glycolysis / Gluconeogenesis: 16, 21
- Transport, Outer Membrane: 15, 1
- Purine and Pyrimidine Biosynthesis: 15, 16
- Oxidative Phosphorylation: 14, 15
- Nucleotides and nucleic acids: 13, 8
- Murein Recycling: 13, 10
- Threonine and Lysine Metabolism: 13, 17
- Citric Acid Cycle: 12, 17
- Murein Biosynthesis: 12, 6
- Cysteine Metabolism: 12, 17
- Histidine metabolism: 11, 12
- Glycine and Serine Metabolism: 10, 13
- Carbohydrates and related molecules: 9, 9
- Pyruvate metabolism: 8, 9
- Alanine and Aspartate Metabolism: 8, 12
- Folate Metabolism: 8, 10
- Valine, leucine and isoleucine degradation: 7, 9
- Anaplerotic Reactions: 7, 7
- Lipids: 6, 7
- Nitrogen metabolism: 6, 1
- Lysine metabolism: 6, 5
- Pentose phosphate pathway: 6, 5
- Aromatic Compounds Degradation, B Ketoadipate pathway: 5, 2
- Aromatic Compounds Degradation, Toluene Pathway: 5, 4
- Vitamins and Cofactor Biosynthesis: 5, 4
- Amino Acid Metabolism: 5, 4
- NAD Metabolism: 5, 3
- 4 hydroxyphenylacetate catabolism: 4, 2
- Nucleotide Metabolism: 4, 4
- TCA cycle: 4, 5
- Purine metabolism: 4, 4
- Pyrimidine metabolism: 4, 3
- Phosphate and sulfur: 4, 3
- Glutamate metabolism: 4, 4
- Tyrosine metabolism: 3, 2
- Fatty Acid Degradation: 3, 8
- Propanoate metabolism: 3, 5
- Glycerolipid metabolism: 3, 6
- Sulfur metabolism: 3, 2
- Aromatic Compound degradation: 3, 2
- Membrane bioenergetics: 3, 7
- Pyrimidine catabolism: 3, 2
- Fatty acid activation: 3, 3
- Glyoxylate and dicarboxylate metabolism: 3, 6
- Putative Transporters: 3, 2
- Nucleotides: 2, 3
- ATP-driven transport: 2, 8
- Glycine, serine and threonine metabolism: 2, 4
- Butanoate metabolism: 2, 2
- Folate biosynthesis: 2, 2
- Riboflavin metabolism: 2, 3
- Polyprenyl Metabolism: 2, 1
- Fructose and mannose metabolism: 2, 2
- Energy Metabolism: 2, 0
- Methylglyoxal Metabolism: 2, 4
- Central Metabolism: 2, 5
- Biomass and maintenance functions: 2, 3
- Respiration: 2, 2
- Ubiquinone and other terpenoid-quinone biosynthesis: 1, 1
- Benzoate degradation: 1, 2
- Urea cycle and metabolism of amino groups: 1, 1
- Vitamins & Cofactor Biosynthesis: 1, 1
- Alternate Carbon, Butanediol Metabolism: 1, 3
- Purine metabolism (De novo): 1, 2
- Stickland Reaction: 1, 1
- Redox Metabolism: 1, 3
- Ubiquinone Biosynthesis: 1, 0
- Phenylalanine, tyrosine and tryptophan biosynthesis: 1, 2
- Alternate Carbon and Nitrogen source, Amines and Polyamines Metabolism: 1, 1
- Coenzymes and prosthetic groups: 1, 1
- Other Amino Acid Metabolism: 1, 1
- Respiratory chain: 1, 0
- One carbon pool by folate: 1, 1
- Glyoxylate Metabolism: 1, 1
- Calvin cycle/Pentose phosphate pathway: 1, 0
- Glutathione metabolism: 1, 2
- Terpenoid backbone biosynthesis: 1, 1
- Channel-type facilitator: 1, 6
- Starch and sucrose metabolism: 1, 0
- 1 2 Propanediol Catabolism: 1, 0
- Wood Ljungadhl Pathway: 1, 0
- Nicotinate and nicotinamide metabolism: 1, 1
- Other: 1, 0
- Fatty Acid Metabolism: 1, 0
- Galactose metabolism: 1, 0
- Pentose and glucuronate interconversions: 1, 1
- PEP-dependent transporter: 1, 0
- Alanine, aspartate and glutamate metabolism: 1, 1
- Oxidoreduction of electron transfer metabolites: 1, 1
- SUCC transport: 1, 1
- Cofactor and Prosthetic Group Metabolism: 1, 5
- Thiamine metabolism: 1, 1
- Tryptophan metabolism: 1, 4
- Aminosugar metabolism: 1, 2
- UREA CYCLE: 1, 7

Biomass reaction Biomass reaction: 0.000215957 10-Formyltetrahydrofolate + 0.497466 L-Alanine + 0.000215957 S-Adenosyl-L-methionine + 0.286451 L-Arginine + 0.233442 L-Asparagine + 0.233442 L-Aspartate + 52.4155 ATP + 0.00504062 Calcium + 0.00504062 Chloride + 0.000557809 Coenzyme A + 9.68419e-05 Co2+ + 0.129292 CTP + 0.000686609 Cu2+ + 0.0886878 L-Cysteine + 0.0253397 DATP + 0.0261638 DCTP + 0.0261638 DGTP + 0.0253397 DTTP + 0.000215957 Flavin adenine dinucleotide oxidized + 0.00650293 Fe2+ + 0.00756142 Fe3+ + 0.254849 L-Glutamine + 0.254849 L-Glutamate + 0.59329 Glycine + 0.208303 GTP + 47.0666 H2O + 0.0917461 L-Histidine + 0.281354 L-Isoleucine + 0.189029 Potassium + 0.436303 L-Leucine + 0.332324 L-Lysine + 0.148832 L-Methionine + 0.00840103 Magnesium + 0.000215957 5,10-Methylenetetrahydrofolate + 0.000669178 Mn2+ + 9.68419e-05 Menaquinol 8 + 0.00177318 Nicotinamide adenine dinucleotide + 0.000432883 Nicotinamide adenine dinucleotide phosphate + 0.179414 L-Phenylalanine + 0.214074 L-Proline + 0.000215957 Pyridoxal 5'-phosphate + 0.000215957 Riboflavin + 0.208977 L-Serine + 0.004201 Sulfate + 0.000215957 5,6,7,8-Tetrahydrofolate + 0.000215957 Thiamine diphosphate + 0.245675 L-Threonine + 0.0550478 L-Tryptophan + 0.133541 L-Tyrosine + 0.0968419 Undecaprenyl-diphospho-N-acetylmuramoyl-(N-acetylglucosamine)-L-ala-D-glu-meso-2,6-diaminopimeloyl-D-ala-D-ala + 0.139553 UTP + 0.409798 L-Valine + 0.000330231 Zinc => 52.2462 ADP + 52.2462 H+ + 52.242 Phosphate + 0.749462 Diphosphate